# Phenylalanine metabolism - Colias croceus (clouded yellow)
KEGG pathway ccrc00360
Organism: Colias croceus (clouded yellow) (Eukaryotes > Animals > Insects > Lepidoptera)
Derived from the reference map by orthology, which does not show that the pathway is active here.
Class: Metabolism > Amino acid metabolism

Reactions:
- Phenylpyruvate <=> L-Phenylalanine. L-Phenylalanine + 2-Oxoglutarate <=> Phenylpyruvate + L-Glutamate (R00694, EC 2.6.1.1, 2.6.1.5). Catalysed by tyrosine aminotransferase: Tat (123706328); aspartate aminotransferase, cytoplasmic: Got1 (123702929); aspartate aminotransferase, mitochondrial: Got2 (123706177).
- Phenylpyruvate => 2-Hydroxyphenylacetate. Phenylpyruvate + Oxygen <=> 2-Hydroxyphenylacetate + CO2 (R01372, EC 1.13.11.27). Catalysed by 4-hydroxyphenylpyruvate dioxygenase: 123696011, 123696100.
- Phenylacetaldehyde <=> Phenylacetic acid. Phenylacetaldehyde + NAD+ + H2O <=> Phenylacetic acid + NADH + H+ (R02536, EC 1.2.1.5). Catalysed by aldehyde dehydrogenase (NAD(P)+): Aldh-III (123698839).
- Phenylacetaldehyde <=> Phenylacetic acid. Phenylacetaldehyde + NADP+ + H2O <=> Phenylacetic acid + NADPH + H+ (R02537, EC 1.2.1.5). Catalysed by aldehyde dehydrogenase (NAD(P)+): Aldh-III.
- Phenylpyruvate <=> 2-Hydroxy-3-phenylpropenoate (R01378, EC 5.3.2.1). Catalysed by phenylpyruvate tautomerase: Mif (123700015).
- L-Phenylalanine => Phenethylamine. L-Phenylalanine <=> Phenethylamine + CO2 (R00699, EC 4.1.1.28). Catalysed by aromatic-L-amino-acid/L-tryptophan decarboxylase: 123706289.
- L-Phenylalanine => L-Tyrosine. Tetrahydrobiopterin + L-Phenylalanine + Oxygen <=> Dihydrobiopterin + L-Tyrosine + H2O (R01795, EC 1.14.16.1). Catalysed by phenylalanine-4-hydroxylase: 123705275.
